1056496.3 (emmamglass/ProbioticsAndWomensHealth): Transport
Organism: Stutzerimonas nosocomialis
38 reactions.
The model file names no subsystems; reactions are grouped by the subsystem or pathway that their identifiers have in BiGG, VMH, KEGG or MetaCyc, so a group may be only a fragment of its pathway.

- 2 H+ [extracellular] + Malonate [extracellular] <=> 2 H+ [cytosol] + Malonate [cytosol]. Malonate transport via proton symport, no gene assigned.
- Malonate [extracellular] + Na+ [extracellular] <=> Na+ [cytosol] + Malonate [cytosol]. transport of malonate [extraorganism-cytosol](secondary symport), no gene assigned.
- BIOT [extracellular] <=> BIOT [cytosol]. TRANS-RXN0-240.cp, no gene assigned.
- 2 Cl- [extracellular] + H+ [extracellular] <=> H+ [cytosol] + 2 Cl- [cytosol]. Chloride/Proton Antiport, no gene assigned.
- Riboflavin [extracellular] + H+ [extracellular] <=> H+ [cytosol] + Riboflavin [cytosol]. Riboflavin Transport In Via Proton Symport, no gene assigned.
- Folate [extracellular] + H+ [extracellular] <=> H+ [cytosol] + Folate [cytosol]. Folate Transport Via Proton Simport, no gene assigned.
- Mg [extracellular] <=> Mg [cytosol]. magnesium transport in/out via permease (no H+) (EC 1.A.35.-.-), no gene assigned.
- 3 Phosphate [extracellular] + 3 ADP [cytosol] + 14 H+ [extracellular] <=> 3 H2O [cytosol] + 3 ATP [cytosol] + 11 H+ [cytosol]. Light_rxn_2, no gene assigned.
- 2 H+ [extracellular] + 2 L-Histidine [extracellular] <=> 2 H+ [cytosol] + 2 L-Histidine [cytosol]. Cotransport of L-histidine and H+, no gene assigned.
- L-Tyrosine [extracellular] <=> L-Tyrosine [cytosol]. L-tyrosine transport via diffusion (extracellular to periplasm), no gene assigned.
- Co2+ [extracellular] + H+ [extracellular] <=> H+ [cytosol] + Co2+ [cytosol]. Trans-Rxnbwi-115525.Ce.Maizeexp.Co+2_Co+2, no gene assigned.
- 2 NADPH [cytosol] + O2 [cytosol] + 14 H+ [cytosol] => 2 H2O [extracellular] + 2 NADP [cytosol] + 12 H+ [extracellular]. Light_rxn_1, no gene assigned.
- 2 L-Leucine [extracellular] + 2 H+ [extracellular] <=> 2 H+ [cytosol] + 2 L-Leucine [cytosol]. Cotransport of L-leucine and H+, no gene assigned.
- Ca2+ [extracellular] <=> Ca2+ [cytosol]. calcium (Ca+2) transport via diffusion (extracellular to periplasm), no gene assigned.
- H+ [extracellular] + Thiamin [extracellular] <=> H+ [cytosol] + Thiamin [cytosol]. Thiamine Transporter, no gene assigned.
- 2 L-Phenylalanine [extracellular] + 2 H+ [extracellular] <=> 2 L-Phenylalanine [cytosol] + 2 H+ [cytosol]. Cotransport of L-phenylalanine and H+, no gene assigned.
- L-Tryptophan [extracellular] <=> L-Tryptophan [cytosol]. tryptophan uptake, no gene assigned.
- 2 L-Methionine [extracellular] + 2 H+ [extracellular] <=> 2 L-Methionine [cytosol] + 2 H+ [cytosol]. Cotransport of L-methionine and H+, no gene assigned.
- H2O [extracellular] + ATP [cytosol] + L-Tyrosine [extracellular] => ADP [cytosol] + Phosphate [cytosol] + H+ [cytosol] + L-Tyrosine [cytosol]. ATP phosphohydrolase (polar-amino-acid-importing) (EC 3.6.3.21), no gene assigned.
- Mn2+ [extracellular] + H+ [extracellular] <=> Mn2+ [cytosol] + H+ [cytosol]. manganese transport in via proton symport (EC 2.A.55.-.-), no gene assigned.
- 2 L-Serine [extracellular] + 2 H+ [extracellular] <=> 2 L-Serine [cytosol] + 2 H+ [cytosol]. Cotransport of L-serine and H+, no gene assigned.
- Fe(III)dicitrate [extracellular] + H2O [extracellular] + ATP [cytosol] <=> ADP [cytosol] + Phosphate [cytosol] + 13 H+ [cytosol] + 2 Citrate [cytosol] + fe3 [cytosol]. iron transport from ferric-dicitrate via ABC system (periplasm), no gene assigned.
- L-Glutamate [extracellular] + L-Aspartate [extracellular] <=> L-Glutamate [cytosol] + L-Aspartate [cytosol]. aspartate-glutamate peroxisomal shuttle, no gene assigned.
- Tetrathionate [extracellular] + Ubiquinol-8 [extracellular] <=> 2 H2S2O3 [cytosol] + Ubiquinone-8 [cytosol]. Tetrathionate Reductase, no gene assigned.
- L-Isoleucine [extracellular] + Na+ [extracellular] <=> L-Isoleucine [cytosol] + Na+ [cytosol]. L-Isoleucine Transport In Via Sodium Symport, no gene assigned.
- 2 L-Alanine [extracellular] + 2 H+ [extracellular] <=> 2 L-Alanine [cytosol] + 2 H+ [cytosol]. Cotransport of L-alanine and H+, no gene assigned.
- L-Proline [extracellular] + Na+ [extracellular] <=> L-Proline [cytosol] + Na+ [cytosol]. Na+/Proline-L Symporter, no gene assigned.
- D-Glucose [extracellular] + Phosphoenolpyruvate [cytosol] => Pyruvate [cytosol] + D-glucose-6-phosphate [cytosol]. D-Glucose Transport Via Pep:Pyr Pts, no gene assigned.
- L-Arginine [extracellular] + L-Glutamine [extracellular] <=> L-Arginine [cytosol] + L-Glutamine [cytosol]. sodium independent glutamine/arginine exchange, no gene assigned.
- L-Threonine [extracellular] + Na+ [extracellular] <=> L-Threonine [cytosol] + Na+ [cytosol]. L-threonine  via sodium symport (periplasm), no gene assigned.
- H+ [extracellular] + Malonate [extracellular] + Na+ [extracellular] <=> CO2 [cytosol] + Acetate [cytosol] + Na+ [cytosol]. rxn46442_c (EC 7.2.4.d), no gene assigned.
- Adenosine [extracellular] + H+ [extracellular] <=> H+ [cytosol] + Adenosine [cytosol]. ADNt2r, no gene assigned.
- L-Lysine [extracellular] <=> L-Lysine [cytosol]. L-lysine transport via diffusion (extracellular to periplasm), no gene assigned.
- L-Asparagine [extracellular] <=> L-Asparagine [cytosol]. Trans-Rxnbwi-115362.Ce.Maizeexp.Asn_Asn, no gene assigned.
- H+ [extracellular] + Nitrite [extracellular] + 3 Ubiquinol-8 [extracellular] => 2 H2O [cytosol] + NH3 [cytosol] + 3 Ubiquinone-8 [cytosol]. Nitrite reductase (Ubiquinol-8), no gene assigned.
- L-Valine [extracellular] + Na+ [extracellular] <=> L-Valine [cytosol] + Na+ [cytosol]. L-Valine Transport In Via Sodium Symport, no gene assigned.
- 2 H+ [extracellular] + 2 L-Cysteine [extracellular] <=> 2 H+ [cytosol] + 2 L-Cysteine [cytosol]. Cotransport of L-cysteine and H+, no gene assigned.
- 2 Glycine [extracellular] + 2 H+ [extracellular] <=> 2 Glycine [cytosol] + 2 H+ [cytosol]. Cotransport of L-glycine and H+, no gene assigned.